Pathway: Mismatch repair - Aquimarina rhodophyticola
KEGG pathway arho03430
Organism: Aquimarina rhodophyticola (Prokaryotes > Bacteria > Bacteroidota > Aquimarina)
Projected from a reference pathway through KEGG orthologs, so not all of it need apply to this organism.
Only part of this genome's gene assignments is listed here.
Class: Genetic Information Processing > Replication and repair

[Genes]
  ligA (ACE939_02530): DNA ligase (NAD+) [K01972; EC 6.5.1.2]
  dnaE (ACE939_14695): DNA polymerase III subunit alpha [K02337; EC 2.7.7.7]
  dnaN (ACE939_03575): DNA polymerase III subunit beta [K02338; EC 2.7.7.7]
  ACE939_06490: DNA polymerase III subunit gamma/tau [K02343; EC 2.7.7.7]
  mutS (ACE939_10895): DNA mismatch repair protein MutS [K03555]
  mutL (ACE939_09065): DNA mismatch repair protein MutL [K03572]
  recJ (ACE939_13760): single-stranded-DNA-specific exonuclease [K07462; EC 3.1.-.-]
